Lipoprotein biosynthesis (diacylglyceryl transfer) in Asaccharospora irregularis DSM 2635

Class: Protein modification. Proteins placed by automatic annotation (unreviewed entries).

Member: phosphatidylglycerol--prolipoprotein diacylglyceryl transferase (EC 2.5.1.145). Genes: lgt (SAMN04488530_102166, A0A1M5KA27), lgt (SAMN04488530_10749, A0A1M5MK38), lgt (SAMN04488530_1549, A0A1M5T9E9)
  L-cysteinyl-[prolipoprotein] + a 1,2-diacyl-sn-glycero-3-phospho-(1'-sn-glycerol) = an S-1,2-diacyl-sn-glyceryl-L-cysteinyl-[prolipoprotein] + sn-glycerol 1-phosphate + H(+) [RHEA:56712]
